Ubiquinone biosynthesis in Babesia bigemina

Class: Cofactor biosynthesis. Proteins placed by automatic annotation (unreviewed entries).

Member: 2-methoxy-6-polyprenyl-1,4-benzoquinol methylase (EC 2.1.1.201). Genes: BBBOND_0312600 (A0A061DBN7)
  a 2-methoxy-6-(all-trans-polyprenyl)benzene-1,4-diol + S-adenosyl-L-methionine = a 5-methoxy-2-methyl-3-(all-trans-polyprenyl)benzene-1,4-diol + S-adenosyl-L-homocysteine + H(+) [RHEA:28286]
Member: 3-demethylubiquinol 3-O-methyltransferase (EC 2.1.1.64); polyprenyldihydroxybenzoate methyltransferase (EC 2.1.1.114). Genes: BBBOND_0102820 (A0A061CZW6)
  a 3-demethylubiquinol + S-adenosyl-L-methionine = a ubiquinol + S-adenosyl-L-homocysteine + H(+) [RHEA:44380]
  a 3-demethylubiquinone + S-adenosyl-L-methionine = a ubiquinone + S-adenosyl-L-homocysteine [RHEA:81215]
  a 3,4-dihydroxy-5-(all-trans-polyprenyl)benzoate + S-adenosyl-L-methionine = a 4-hydroxy-3-methoxy-5-(all-trans-polyprenyl)benzoate + S-adenosyl-L-homocysteine + H(+) [RHEA:44452]
